Organism: Saccharum spontaneum
Source: MapMan bin assignment (PLAZA 5.0)

Genes assigned to this bin (8):
Sspon.01G0002910-3C, Sspon.01G0002910-1A, Sspon.06G0017150-2C, Sspon.06G0017150-1A, Sspon.01G0002910-1P, Sspon.06G0017150-1P, Sspon.01G0002910-2B, Sspon.06G0017150-3D

MapMan bin: Protein homeostasis > ubiquitin-proteasome system > 26S proteasome > 20S core particle > alpha-type components > component alpha type-5
Identifier: 19.2.5.1.1.5
Parent bin: Protein homeostasis > ubiquitin-proteasome system > 26S proteasome > 20S core particle > alpha-type components
